Pathway: Methane metabolism - Isosphaera pallida
KEGG pathway ipa00680
Organism: Isosphaera pallida (Prokaryotes > Bacteria > Planctomycetota > Isosphaera)
Projected from a reference pathway through KEGG orthologs, so not all of it need apply to this organism.
Class: Metabolism > Energy metabolism

[Methanofuran biosynthesis (module M00935, partly present)]
(1) D-Glyceraldehyde 3-phosphate => (5-Formylfuran-3-yl)methyl phosphate. (5-Formylfuran-3-yl)methyl phosphate + Orthophosphate + 2 H2O <=> 2 D-Glyceraldehyde 3-phosphate (R10935, EC 4.2.3.153). Catalysed by (5-formylfuran-3-yl)methyl phosphate synthase: Isop_2173.
(2) (5-Formylfuran-3-yl)methyl phosphate => [5-(Aminomethyl)furan-3-yl]methyl phosphate. Reaction R11038. No gene is listed for this step.
(3) [5-(Aminomethyl)furan-3-yl]methyl phosphate => [5-(Aminomethyl)furan-3-yl]methyl diphosphate. [5-(Aminomethyl)furan-3-yl]methyl phosphate + ATP <=> [5-(Aminomethyl)furan-3-yl]methyl diphosphate + ADP (R11039, EC 2.7.4.31). Catalysed by 5-(aminomethyl)-3-furanmethanol phosphate kinase: Isop_3534.
(4) New starting compound: L-Tyrosine => Tyramine. Reaction R00736. No gene is listed for this step.
(5) Tyramine => gamma-Glutamyltyramine. Reaction R10902. No gene is listed for this step.
(6) [5-(Aminomethyl)furan-3-yl]methyl diphosphate + gamma-Glutamyltyramine => (4-{4-[2-(gamma-L-Glutamylamino)ethyl]phenoxymethyl}furan-2-yl)methanamine. [5-(Aminomethyl)furan-3-yl]methyl diphosphate + gamma-Glutamyltyramine <=> (4-{4-[2-(gamma-L-Glutamylamino)ethyl]phenoxymethyl}furan-2-yl)methanamine + Diphosphate (R11040, EC 2.5.1.131). Catalysed by (4-(4-[2-(gamma-L-glutamylamino)ethyl]phenoxymethyl)furan-2-yl)methanamine synthase: Isop_3533.

[Further reactions]
Glycine => L-Serine. 5,10-Methylenetetrahydrofolate + Glycine + H2O <=> Tetrahydrofolate + L-Serine (R00945, EC 2.1.2.1). Catalysed by glycine hydroxymethyltransferase: Isop_2133.
L-Serine => Hydroxypyruvate. L-Serine + Glyoxylate <=> Hydroxypyruvate + Glycine (R00588, EC 2.6.1.45). Catalysed by alanine-glyoxylate transaminase / serine-glyoxylate transaminase / serine-pyruvate transaminase: Isop_3726.
2-Phospho-D-glycerate <=> Phosphoenolpyruvate. 2-Phospho-D-glycerate <=> Phosphoenolpyruvate + H2O (R00658, EC 4.2.1.11). Catalysed by enolase 1/2/3: Isop_1722.
Oxaloacetate => (S)-Malate. (S)-Malate + NAD+ <=> Oxaloacetate + NADH + H+ (R00342, EC 1.1.1.37). Catalysed by malate dehydrogenase: Isop_3050.
CO2 => Formylmethanofuran. Formylmethanofuran + 2 Oxidized ferredoxin + H2O <=> Methanofuran + 2 Reduced ferredoxin + CO2 + 2 H+ (R03015, EC 1.2.7.12). Catalysed by formylmethanofuran dehydrogenase subunit A: Isop_0524; formylmethanofuran dehydrogenase subunit C: Isop_0326.
Formylmethanofuran => 5-Formyl-5,6,7,8-tetrahydromethanopterin. Formylmethanofuran + 5,6,7,8-Tetrahydromethanopterin <=> Methanofuran + 5-Formyl-5,6,7,8-tetrahydromethanopterin (R03390, EC 2.3.1.101). Catalysed by formylmethanofuran--tetrahydromethanopterin N-formyltransferase: Isop_0523.
5-Formyl-5,6,7,8-tetrahydromethanopterin <=> 5,10-Methenyltetrahydromethanopterin. 5,10-Methenyltetrahydromethanopterin + H2O <=> 5-Formyl-5,6,7,8-tetrahydromethanopterin + H+ (R03464, EC 3.5.4.27). Catalysed by methenyltetrahydromethanopterin cyclohydrolase: Isop_0325.
Acetate <=> Acetyl phosphate. ATP + Acetate <=> ADP + Acetyl phosphate (R00315, EC 2.7.2.1). Catalysed by acetate kinase: Isop_1628.
Acetate <=> Acetyl-CoA. ATP + Acetate + CoA <=> AMP + Diphosphate + Acetyl-CoA (R00235, EC 6.2.1.1). Catalysed by acetyl-CoA synthetase: Isop_2641.
(2R)-O-Phospho-3-sulfolactate => (2R)-3-Sulfolactate. (2R)-O-Phospho-3-sulfolactate + H2O <=> (2R)-3-Sulfolactate + Orthophosphate (R05789, EC 3.1.3.71). Catalysed by 2-phosphosulfolactate phosphatase: Isop_3258.
(2R)-3-Sulfolactate => 3-Sulfopyruvate. (2R)-3-Sulfolactate + NAD+ <=> 3-Sulfopyruvate + NADH + H+ (R07136, EC 1.1.1.37). Catalysed by malate dehydrogenase: Isop_3050.
D-Fructose 1,6-bisphosphate => D-Fructose 6-phosphate. D-Fructose 1,6-bisphosphate + H2O <=> D-Fructose 6-phosphate + Orthophosphate (R00762, EC 3.1.3.11). Catalysed by fructose-1,6-bisphosphatase I: Isop_1121.
D-Fructose 6-phosphate => D-Fructose 1,6-bisphosphate. ATP + D-Fructose 6-phosphate <=> ADP + D-Fructose 1,6-bisphosphate (R00756, EC 2.7.1.11). Catalysed by 6-phosphofructokinase 1: Isop_2970; ATP-dependent phosphofructokinase / diphosphate-dependent phosphofructokinase: Isop_1077, Isop_3233, Isop_3208, Isop_2595.
3-Phospho-D-glycerate => 3-Phosphonooxypyruvate. 3-Phospho-D-glycerate + NAD+ <=> 3-Phosphonooxypyruvate + NADH + H+ (R01513, EC 1.1.1.95). Catalysed by D-3-phosphoglycerate dehydrogenase / 2-oxoglutarate reductase: Isop_0186, Isop_0723.
L-Serine => 5,10-Methylenetetrahydromethanopterin. L-Serine + 5,6,7,8-Tetrahydromethanopterin <=> 5,10-Methylenetetrahydromethanopterin + Glycine + H2O (R09099, EC 2.1.2.1). Catalysed by glycine hydroxymethyltransferase: Isop_2133.
5,10-Methylenetetrahydromethanopterin => 5,10-Methenyltetrahydromethanopterin. 5,10-Methylenetetrahydromethanopterin + NADP+ <=> 5,10-Methenyltetrahydromethanopterin + NADPH (R08059, EC 1.5.1.-). Catalysed by methylenetetrahydrofolate/methylenetetrahydromethanopterin dehydrogenase (NADP+): Isop_1012.
2-Phospho-D-glycerate <=> 3-Phospho-D-glycerate (R01518, EC 5.4.2.11, 5.4.2.12). Catalysed by 2,3-bisphosphoglycerate-dependent phosphoglycerate mutase: Isop_1724; 2,3-bisphosphoglycerate-independent phosphoglycerate mutase: Isop_0585.
Formate => CO2. Formate + NAD+ <=> H+ + CO2 + NADH (R00519, EC 1.17.1.9). Catalysed by formate dehydrogenase major subunit: Isop_2172; formate dehydrogenase beta subunit: Isop_3157, Isop_2670.
Formylmethanofuran => Formate. Formylmethanofuran + H2O <=> Formate + Methanofuran (R08060, EC 1.2.7.12). Catalysed by formylmethanofuran dehydrogenase subunit A: Isop_0524; formylmethanofuran dehydrogenase subunit C: Isop_0326.
5,6,7,8-Tetrahydromethanopterin + Formaldehyde => 5,10-Methylenetetrahydromethanopterin. 5,6,7,8-Tetrahydromethanopterin + Formaldehyde <=> 5,10-Methylenetetrahydromethanopterin + H2O (R08058, EC 4.2.1.147). Catalysed by 5,6,7,8-tetrahydromethanopterin hydro-lyase: Isop_1013.
